Base excision repair - Orrella marina
KEGG pathway boz03410
Organism: Orrella marina (Prokaryotes > Bacteria > Betaproteobacteria > Orrella)
Projected from a reference pathway through KEGG orthologs, so not all of it need apply to this organism.
Class: Genetic Information Processing > Replication and repair

Base excision repair (BER) is the predominant DNA damage repair pathway for the processing of small base lesions, derived from oxidation and alkylation damages. BER is normally defined as DNA repair initiated by lesion-specific DNA glycosylases and completed by either of the two sub-pathways: short-patch BER where only one nucleotide is replaced and long-patch BER where 2-13 nucleotides are replaced. Each sub-pathway of BER relies on the formation of protein complexes that assemble at the site of the DNA lesion and facilitate repair in a coordinated fashion. This process of complex formation appears to provide an increase in specificity and efficiency to the BER pathway, thereby facilitating the maintenance of genome integrity by preventing the accumulation of highly toxic repair intermediates.

Genes
  nth (DBV39_08920): endonuclease III [K10773; EC 3.2.2.-, 4.2.99.18]
  DBV39_13460: uracil-DNA glycosylase [K03648; EC 3.2.2.27]
  mutY (DBV39_16575): A/G-specific adenine glycosylase [K03575; EC 3.2.2.31]
  DBV39_16860: DNA-3-methyladenine glycosylase [K03652; EC 3.2.2.21]
  DBV39_12245: formamidopyrimidine-DNA glycosylase [K10563; EC 3.2.2.23, 4.2.99.18]
  DBV39_07665: DNA-3-methyladenine glycosylase [K01247; EC 3.2.2.21]
  DBV39_10450: uracil-DNA glycosylase [K21929; EC 3.2.2.27]
  xth (DBV39_16525): exodeoxyribonuclease III [K01142; EC 3.1.11.2]
  xth (DBV39_03345): exodeoxyribonuclease III [K01142; EC 3.1.11.2]
  DBV39_01435: DNA polymerase I [K02335; EC 2.7.7.7]
  recJ (DBV39_05920): single-stranded-DNA-specific exonuclease RecJ [K07462; EC 3.1.-.-]
  ligA (DBV39_10430): DNA ligase [K01972; EC 6.5.1.2]
